GDP-L-fucose biosynthesis via de novo pathway in Arabidopsis lyrata subsp. lyrata

Class: Nucleotide-sugar biosynthesis. Proteins placed by automatic annotation (unreviewed entries).

Sub-pathway: GDP-L-fucose from GDP-alpha-D-mannose
Step 2 of 2: GDP-L-fucose synthase (EC 1.1.1.271). Genes: ARALYDRAFT_472002 (D7KG90), ATFX (ARALYDRAFT_895185, D7KR88)
  GDP-beta-L-fucose + NADP(+) = GDP-4-dehydro-alpha-D-rhamnose + NADPH + H(+) [RHEA:18885]
